L-cysteine biosynthesis in Martelella lutilitoris

Class: Amino-acid biosynthesis. Proteins placed by automatic annotation (unreviewed entries).

Sub-pathway: L-cysteine from L-serine
Step 1 of 2: serine O-acetyltransferase (EC 2.3.1.30). Genes: cysE (FF124_15620, A0A5C4JPB2)
  L-serine + acetyl-CoA = O-acetyl-L-serine + CoA [RHEA:24560]
